MapMan bin: Phytohormone action > signalling peptides > CRP (cysteine-rich-peptide) category > EPF/EPFL-peptide activity > ERF-peptide receptor (ER)
Species: Davidia involucrata
Database: MapMan bin assignment (PLAZA 5.0)
Identifier: 11.10.2.3.2
Parent bin: Phytohormone action > signalling peptides > CRP (cysteine-rich-peptide) category > EPF/EPFL-peptide activity

Genes assigned to this bin (1):
- Dinv22940
